# Predicted complex PASK-PTPN18-WNT4-WNT7B
Organism: Homo sapiens
Complex Portal accession: CPX-14417

Components:
- WNT4 (Protein Wnt-4, UniProt P56705)
- WNT7B (Protein Wnt-7b, UniProt P56706)
- PASK (PAS domain-containing serine/threonine-protein kinase, UniProt Q96RG2)
- PTPN18 (Tyrosine-protein phosphatase non-receptor type 18, UniProt Q99952)

hu.MAP: huMAP3_12285.1
Evidence: machine learning method evidence used in automatic assertion (ECO:0008004)